Organism: Saccharum spontaneum
Source: MapMan bin assignment (PLAZA 5.0)

Genes assigned to this bin (2):
- Sspon.04G0030830-1C
- Sspon.04G0030830-1P

MapMan bin: Lipid metabolism > phytosterol biosynthesis > phytosterol esterification > phospholipid:sterol acyltransferase
Identifier: 5.5.4.1
Parent bin: Lipid metabolism > phytosterol biosynthesis > phytosterol esterification
